Organism: Trifolium pratense
Source: MapMan bin assignment (PLAZA 5.0)

Genes assigned to this bin (1):
- TPR.G6216

MapMan bin: Protein biosynthesis > translation initiation > mRNA loading > mRNA unwinding factor (eIF4B)
Identifier: 17.4.2.2
Parent bin: Protein biosynthesis > translation initiation > mRNA loading
